One subsystem of EMBL GEMs Sphaerochaeta pleomorpha str Grapes, a genome-scale metabolic model of Sphaerochaeta pleomorpha str Grapes: 9 reactions and 10 genes.
The model file names no subsystems; reactions are grouped by the subsystem or pathway that their identifiers have in BiGG, VMH, KEGG or MetaCyc, so a group may be only a fragment of its pathway.

1. Quinon:iron(III) oxidoreductase
   2 Fe3+ [extracellular space] + Ubiquinol [cytosol] => 2 Fe2+ [extracellular space] + 2 H+ [extracellular space] + Ubiquinone [cytosol]

2. Flavodoxin : nadp reductase
   2 Flavodoxin reduced + H+ + NADH + 2 NADP+ <=> 2 Flavodoxin semi oxidized + NAD+ + 2 NADPH  (cytosol)

3. NADH dehydrogenase
   3 H+ [cytosol] + NADH [cytosol] + Ubiquinone [cytosol] => NAD+ [cytosol] + 2 H+ [extracellular space] + Ubiquinol [cytosol]
   Genes: WP_014271076.1 or WP_014271079.1 or WP_014271080.1

4. Succinate dehydrogenase cytochrome b
   FADH2 + Ubiquinone => FAD + Ubiquinol  (cytosol)
   Genes: WP_014268994.1 or WP_014271779.1

5. Ferredoxin NADH linked hydrogenase
   3 H+ + NADH + Ferredoxin (reduced form 4:2) => 2 H2 + NAD+ + Ferredoxin (oxidized form 4:2)  (cytosol)
   Genes: WP_014268912.1 and WP_014271076.1 and WP_014271079.1

6. Ferredoxin NADPH linked hydrogenase
   2 H2 + NADP+ + Ferredoxin (oxidized form 4:2) <=> 3 H+ + NADPH + Ferredoxin (reduced form 4:2)  (cytosol)
   Genes: WP_014268912.1 and WP_014271076.1 and WP_014271079.1

7. NAD:FAD oxidoreductase
   FADH2 + 2 NAD+ + Ferredoxin (reduced form 4:2) <=> FAD + 2 NADH + Ferredoxin (oxidized form 4:2)  (cytosol)
   Genes: WP_014268806.1 and WP_014268807.1

8. Rubredoxin oxidoreductase
   NADH + 2 Rubredoxin oxidized => H+ + NAD+ + 2 Rubredoxin reduced  (cytosol)
   Genes: WP_014270346.1 and WP_014270482.1

9. Rubredoxin oxygen reductase
   4 H+ + O2 + 4 Rubredoxin reduced => 2 H2O + 4 Rubredoxin oxidized  (cytosol)

Subsystem: Energy Metabolism